Nucleotides in Nitrosospira briensis C 128
Subsystem of EMBL GEMs Nitrosospira briensis C 128, a genome-scale metabolic model of Nitrosospira briensis C 128. It holds 3 reactions and 3 genes.
The model file names no subsystems; reactions are grouped by the subsystem or pathway that their identifiers have in BiGG, VMH, KEGG or MetaCyc, so a group may be only a fragment of its pathway.

1. Adenylate kinase (CPK1)
   CMP + CTP ⇌ 2 CDP  (cytosol)
   Genes: WP_025040235.1

2. Adenylate kinase (CYTK2_1)
   CTP + DCMP ⇌ CDP + DCDP  (cytosol)
   Genes: WP_025040235.1

3. Sulfate adenylyltransferase (SADT), EC 2.7.7.4
   ATP + H+ + Sulfate → Adenosine 5'-phosphosulfate + Diphosphate  (cytosol)
   Genes: WP_025041970.1 and WP_051536769.1

Genes: WP_025040235.1, WP_025041970.1, WP_051536769.1